Organism: Ostreococcus lucimarinus
Source: MapMan bin assignment (Mercator4 X4, Ensembl Plants 39)

Genes assigned to this bin (1):
- OSTLU_94760 (predicted protein)

MapMan bin: Cell cycle > cytokinesis > phragmoplast disassembly > NACK-PQR signalling pathway > NRK/MPK MAP-kinase
Identifier: 13.4.4.1.4
Parent bin: Cell cycle > cytokinesis > phragmoplast disassembly > NACK-PQR signalling pathway
